chorismate biosynthesis I

Organism: Prunus avium
Source: SweetcherryCyc enzyme list, placed on PMN pathways by enzyme name (computationally predicted pathway/genome database)

Steps:
[3-dehydroquinate biosynthesis I]
1. phosphoenolpyruvate + D-erythrose 4-phosphate + H2O => 3-deoxy-D-arabino-heptulosonate 7-phosphate + phosphate (EC 2.5.1.54; DAHPSYN-RXN)
   enzyme: 3-deoxy-7-phosphoheptulonate synthase, encoded by PAV_SC0006673.1_G020.1.MK, PAV_SC0000767.1_G120.1.MK, PAV_SC0000257.1_G100.1.MK, PAV_SC0000549.1_G190.1.MK
2. 3-deoxy-D-arabino-heptulosonate 7-phosphate => 3-dehydroquinate + phosphate (EC 4.2.3.4; 3-DEHYDROQUINATE-SYNTHASE-RXN)
   enzyme: 3-dehydroquinate synthase, encoded by PAV_SC0000044.1_G250.1.MK
[chorismate biosynthesis from 3-dehydroquinate]
3. 3-dehydroquinate => H2O + 3-dehydroshikimate (EC 4.2.1.10; 3-DEHYDROQUINATE-DEHYDRATASE-RXN)
   enzyme: 3-dehydroquinate dehydratase, encoded by PAV_SC0000002.1_G030.1.MK
4. H+ + 3-dehydroshikimate + NADPH => shikimate + NADP+ (EC 1.1.1.25; SHIKIMATE-5-DEHYDROGENASE-RXN)
   enzyme: shikimate dehydrogenase, encoded by PAV_SC0000700.1_G1000.1.MK, PAV_SC0000002.1_G030.1.MK, PAV_SC0000002.1_G060.1.MK
5. shikimate + ATP => H+ + shikimate 3-phosphate + ADP (EC 2.7.1.71; SHIKIMATE-KINASE-RXN)
   enzyme: shikimate kinase, encoded by PAV_SC0007709.1_G050.1.MK
6. shikimate 3-phosphate + phosphoenolpyruvate => 5-enolpyruvoyl-shikimate 3-phosphate + phosphate (EC 2.5.1.19; 2.5.1.19-RXN)
   enzyme: 3-phosphoshikimate 1-carboxyvinyltransferase, encoded by PAV_SC0000017.1_G130.1.MK, PAV_SC0000017.1_G140.1.MK
7. 5-enolpyruvoyl-shikimate 3-phosphate => phosphate + chorismate (EC 4.2.3.5; CHORISMATE-SYNTHASE-RXN)
   enzyme: chorismate synthase, encoded by PAV_SC0000084.1_G190.1.MK

Genes (12): PAV_SC0006673.1_G020.1.MK, PAV_SC0000767.1_G120.1.MK, PAV_SC0000257.1_G100.1.MK, PAV_SC0000549.1_G190.1.MK, PAV_SC0000044.1_G250.1.MK, PAV_SC0000002.1_G030.1.MK, PAV_SC0000700.1_G1000.1.MK, PAV_SC0000002.1_G060.1.MK, PAV_SC0007709.1_G050.1.MK, PAV_SC0000017.1_G130.1.MK, PAV_SC0000017.1_G140.1.MK, EMB1144

Identifier: ARO-PWY
Synonyms: aromatic amino acid biosynthesis; shikimate pathway
Pathway class: Chorismate Biosynthesis
Sub-pathways: chorismate biosynthesis from 3-dehydroquinate; 3-dehydroquinate biosynthesis I
Linked pathways: D-erythrose 4-phosphate -> pentose phosphate pathway (non-oxidative branch)
Evidence in the reference record: computational

Summary (from the reference record of this pathway):
Chorismate is an important intermediate that leads to the biosyntrhesis of several essential metabolites, including the aromatic amino acids L-phenylalanine, L-tyrosine and L-tryptophan, vitamins E and K, ubiquinone and certain siderophores [PMID 4200844, 2279393]. In this pathway, which is often referred to as the shikimate pathway, chorismate is synthesized from the central metabolite D-erythrose 4-phosphate. The pathway is found in prokaryotes (mostly bacteria) and several eukaryotes, including ascomycete fungi, apicomplexans, plants and algae [PMID 16963634]. The presence of the pathway in many parasites and pathogens, but not in metazoa, makes it a prime drug target [PMID 17348836]. The broad-spectrum systemic herbicide glyphosate, which is used to kill weeds (known best under the tradename Roundup) is an inhibitor of the enzyme 5-enolpyruvylshikimate-3-phosphate synthase (EC 2.5.1.19), which catalyzes a reaction in the pathway (the condensation of shikimate 3-phosphate and phosphoenolpyruvate to form 5-enolpyruvoyl-shikimate 3-phosphate). The organization and structure of the shikimate pathway enzymes varies between taxonomic groups [PMID 2824247], with a differential distribution of fused genes. In most prokaryotes the seven shikimate pathway enzymes are encoded as separate polypeptides. The plant enzymes (which are nucleus encoded, but assumed to function within the plastid) are also encoded as separate polypeptides, with the exception of AroD and AroE that have fused to a single bifunctional polypeptide. In contrast, all fungi, as well as the apicomplexan Toxoplasma gondii, possess a pentafunctional supergene which includes conserved domains homologous to the genes (in fusion order) AroB, AroA, AroL/K, AroD, and AroE [PMID 2825635, 14711585]. In Escherichia coli, the first reaction in the pathway is catalyzed by three separate enzymes, each of which is subject to feedback inhibition by one of the three amino acids that are synthesized from chorismate - L-phenylalanine, L-tyrosine and L-tryptophan. The enzyme subject to regulation by tryptophan (encoded by aroH) cannot be inhibited more than 60 percent, ensuring that sufficient enzymatic activity is present to permit synthesis of the other four metabolites synthesized from chorismate even in the presence of all three amino acids.
